DNA replication - Corallococcus macrosporus HW-1
KEGG pathway mfu03030
Organism: Corallococcus macrosporus HW-1 (Prokaryotes > Bacteria > Myxococcota > Corallococcus)
Projected from a reference pathway through KEGG orthologs, so not all of it need apply to this organism.
Class: Genetic Information Processing > Replication and repair

Genes:
- LILAB_36560: exonuclease [K02342; EC 2.7.7.7]
- LILAB_17045: DNA polymerase III, alpha subunit [K02337; EC 2.7.7.7]
- LILAB_17495: DNA polymerase III subunits gamma and tau, truncated [K02343; EC 2.7.7.7]
- LILAB_21705: DNA polymerase III subunit delta' [K02341; EC 2.7.7.7]
- LILAB_21710: DNA polymerase III delta [K02340; EC 2.7.7.7]
- LILAB_07515: DNA polymerase III subunit beta [K02338; EC 2.7.7.7]
- LILAB_33360: replicative DNA helicase [K02314; EC 5.6.2.3]
- LILAB_34010: DNA primase [K02316; EC 2.7.7.101]
- LILAB_03280: single-strand binding protein [K03111]
- LILAB_19035: ribonuclease H [K03469; EC 3.1.26.4]
- LILAB_36115: ribonuclease H [K03469; EC 3.1.26.4]
- rnhB (LILAB_20545): ribonuclease HII [K03470; EC 3.1.26.4]
- LILAB_23270: DNA polymerase I [K02335; EC 2.7.7.7]
- LILAB_35665: NAD-dependent DNA ligase [K01972; EC 6.5.1.2]
- LILAB_00630: putative DNA polymerase II [K02319; EC 2.7.7.7]
